# Peptidoglycan biosynthesis - Pseudomonas kribbensis
KEGG pathway pke00550
Organism: Pseudomonas kribbensis (Prokaryotes > Bacteria > other Gammaproteobacteria > Pseudomonas)
Derived from the reference map by orthology, which does not show that the pathway is active here.
Only part of this genome's gene assignments is listed here.
Class: Metabolism > Glycan biosynthesis and metabolism

Peptidoglycan is a macromolecule made of long aminosugar strands cross-linked by short peptides. It forms the cell wall in bacteria surrounding the cytoplasmic membrane. The glycan strands are typically comprised of repeating N-acetylglucosamine (GlcNAc) and N-acetylmuramic acid (MurNAc) disaccharides. Each MurNAc is linked to a peptide of three to five amino acid residues. Disaccharide subunits are first assembled on the cytoplasmic side of the bacterial membrane on a polyisoprenoid anchor (lipid I and II). Polymerization of disaccharide subunits by transglycosylases and cross-linking of glycan strands by transpeptidases occur on the other side of the membrane. Bacterial cell wall biosynthesis inhibitors form a major class of antibiotics.

## Reactions
- UDP-N-acetyl-alpha-D-glucosamine => UDP-N-acetyl-3-(1-carboxyvinyl)-D-glucosamine. Phosphoenolpyruvate + UDP-N-acetyl-alpha-D-glucosamine <=> UDP-N-acetyl-3-(1-carboxyvinyl)-D-glucosamine + Orthophosphate (R00660, EC 2.5.1.7). Catalysed by UDP-N-acetylglucosamine 1-carboxyvinyltransferase: murA (DLD99_04745).
- UDP-N-acetyl-3-(1-carboxyvinyl)-D-glucosamine => UDP-N-acetylmuramate. UDP-N-acetylmuramate + NAD+ <=> UDP-N-acetyl-3-(1-carboxyvinyl)-D-glucosamine + NADH + H+ (R03191, EC 1.3.1.98). Catalysed by UDP-N-acetylmuramate dehydrogenase: DLD99_20880.
- UDP-N-acetylmuramate => UDP-N-acetylmuramoyl-L-alanine. ATP + UDP-N-acetylmuramate + L-Alanine <=> ADP + Orthophosphate + UDP-N-acetylmuramoyl-L-alanine (R03193, EC 6.3.2.8). Catalysed by UDP-N-acetylmuramate--alanine ligase: DLD99_23715.
- UDP-N-acetylmuramoyl-L-alanine => UDP-N-acetylmuramoyl-L-alanyl-D-glutamate. ATP + UDP-N-acetylmuramoyl-L-alanine + D-Glutamate <=> ADP + Orthophosphate + UDP-N-acetylmuramoyl-L-alanyl-D-glutamate (R02783, EC 6.3.2.9). Catalysed by UDP-N-acetylmuramoylalanine--D-glutamate ligase: DLD99_23730.
- UDP-N-acetylmuramoyl-L-alanyl-gamma-D-glutamyl-L-lysine + D-Alanyl-D-alanine => UDPMurNAc(oyl-L-Ala-D-gamma-Glu-L-Lys-D-Ala-D-Ala). ATP + UDP-N-acetylmuramoyl-L-alanyl-gamma-D-glutamyl-L-lysine + D-Alanyl-D-alanine <=> ADP + Orthophosphate + UDPMurNAc(oyl-L-Ala-D-gamma-Glu-L-Lys-D-Ala-D-Ala) (R04573, EC 6.3.2.10). Catalysed by UDP-N-acetylmuramoyl-tripeptide--D-alanyl-D-alanine ligase: DLD99_23740.
- UDPMurNAc(oyl-L-Ala-D-gamma-Glu-L-Lys-D-Ala-D-Ala) + di-trans,poly-cis-Undecaprenyl phosphate => MurAc(oyl-L-Ala-D-gamma-Glu-L-Lys-D-Ala-D-Ala)-diphospho-undecaprenol. UDPMurNAc(oyl-L-Ala-D-gamma-Glu-L-Lys-D-Ala-D-Ala) + di-trans,poly-cis-Undecaprenyl phosphate <=> UMP + MurAc(oyl-L-Ala-D-gamma-Glu-L-Lys-D-Ala-D-Ala)-diphospho-undecaprenol (R05629, EC 2.7.8.13). Catalysed by phospho-N-acetylmuramoyl-pentapeptide-transferase: DLD99_23735.
- MurAc(oyl-L-Ala-D-gamma-Glu-L-Lys-D-Ala-D-Ala)-diphospho-undecaprenol => Undecaprenyl-diphospho-N-acetylmuramoyl-(N-acetylglucosamine)-L-alanyl-gamma-D-glutamyl-L-lysyl-D-alanyl-D-alanine. MurAc(oyl-L-Ala-D-gamma-Glu-L-Lys-D-Ala-D-Ala)-diphospho-undecaprenol + UDP-N-acetyl-alpha-D-glucosamine <=> Undecaprenyl-diphospho-N-acetylmuramoyl-(N-acetylglucosamine)-L-alanyl-gamma-D-glutamyl-L-lysyl-D-alanyl-D-alanine + UDP (R05662, EC 2.4.1.227). Catalysed by UDP-N-acetylglucosamine--N-acetylmuramyl-(pentapeptide) pyrophosphoryl-undecaprenol N-acetylglucosamine transferase: murG (DLD99_23720).
- UDP-N-acetylmuramoyl-L-alanyl-D-glutamate => UDP-N-acetylmuramoyl-L-alanyl-gamma-D-glutamyl-meso-2,6-diaminopimelate. ATP + UDP-N-acetylmuramoyl-L-alanyl-D-glutamate + meso-2,6-Diaminoheptanedioate <=> ADP + Orthophosphate + UDP-N-acetylmuramoyl-L-alanyl-gamma-D-glutamyl-meso-2,6-diaminopimelate (R02788, EC 6.3.2.13). Catalysed by UDP-N-acetylmuramoyl-L-alanyl-D-glutamate--2,6-diaminopimelate ligase: DLD99_23745.
- UDP-N-acetylmuramoyl-L-alanyl-gamma-D-glutamyl-meso-2,6-diaminopimelate + D-Alanyl-D-alanine => UDP-N-acetylmuramoyl-L-alanyl-D-glutamyl-6-carboxy-L-lysyl-D-alanyl-D-alanine. ATP + UDP-N-acetylmuramoyl-L-alanyl-gamma-D-glutamyl-meso-2,6-diaminopimelate + D-Alanyl-D-alanine <=> ADP + Orthophosphate + UDP-N-acetylmuramoyl-L-alanyl-D-glutamyl-6-carboxy-L-lysyl-D-alanyl-D-alanine (R04617, EC 6.3.2.10). Catalysed by UDP-N-acetylmuramoyl-tripeptide--D-alanyl-D-alanine ligase: DLD99_23740.
- UDP-N-acetylmuramoyl-L-alanyl-D-glutamyl-6-carboxy-L-lysyl-D-alanyl-D-alanine + di-trans,poly-cis-Undecaprenyl phosphate => Undecaprenyl-diphospho-N-acetylmuramoyl-L-alanyl-D-glutamyl-meso-2,6-diaminopimeloyl-D-alanyl-D-alanine. UDP-N-acetylmuramoyl-L-alanyl-D-glutamyl-6-carboxy-L-lysyl-D-alanyl-D-alanine + di-trans,poly-cis-Undecaprenyl phosphate <=> UMP + Undecaprenyl-diphospho-N-acetylmuramoyl-L-alanyl-D-glutamyl-meso-2,6-diaminopimeloyl-D-alanyl-D-alanine (R05630, EC 2.7.8.13). Catalysed by phospho-N-acetylmuramoyl-pentapeptide-transferase: DLD99_23735.
- Undecaprenyl-diphospho-N-acetylmuramoyl-L-alanyl-D-glutamyl-meso-2,6-diaminopimeloyl-D-alanyl-D-alanine => Undecaprenyl-diphospho-N-acetylmuramoyl-(N-acetylglucosamine)-L-alanyl-D-glutamyl-meso-2,6-diaminopimeloyl-D-alanyl-D-alanine. Undecaprenyl-diphospho-N-acetylmuramoyl-L-alanyl-D-glutamyl-meso-2,6-diaminopimeloyl-D-alanyl-D-alanine + UDP-N-acetyl-alpha-D-glucosamine <=> Undecaprenyl-diphospho-N-acetylmuramoyl-(N-acetylglucosamine)-L-alanyl-D-glutamyl-meso-2,6-diaminopimeloyl-D-alanyl-D-alanine + UDP (R05032, EC 2.4.1.227). Catalysed by UDP-N-acetylglucosamine--N-acetylmuramyl-(pentapeptide) pyrophosphoryl-undecaprenol N-acetylglucosamine transferase: murG.
- UDP-N-acetyl-3-(1-carboxyvinyl)-D-glucosamine => UDP-N-acetylmuramate. UDP-N-acetylmuramate + NADP+ <=> UDP-N-acetyl-3-(1-carboxyvinyl)-D-glucosamine + NADPH + H+ (R03192, EC 1.3.1.98). Catalysed by UDP-N-acetylmuramate dehydrogenase: DLD99_20880.
- D-Alanine <=> D-Alanyl-D-alanine. ATP + 2 D-Alanine <=> ADP + Orthophosphate + D-Alanyl-D-alanine (R01150, EC 6.3.2.4). Catalysed by D-alanine-D-alanine ligase: DLD99_23710.
- trans,trans-Farnesyl diphosphate => di-trans,poly-cis-Undecaprenyl diphosphate. trans,trans-Farnesyl diphosphate + 8 Isopentenyl diphosphate <=> di-trans,poly-cis-Undecaprenyl diphosphate + 8 Diphosphate (R06447, EC 2.5.1.31). Catalysed by undecaprenyl diphosphate synthase: uppS (DLD99_06285).
- di-trans,poly-cis-Undecaprenyl diphosphate => di-trans,poly-cis-Undecaprenyl phosphate. di-trans,poly-cis-Undecaprenyl diphosphate + H2O <=> di-trans,poly-cis-Undecaprenyl phosphate + Orthophosphate (R05627, EC 3.6.1.27). Catalysed by undecaprenyl-diphosphatase: DLD99_13690, DLD99_18170, DLD99_19110.

## Other genes on the map
- DLD99_23750: penicillin-binding protein 2 [K03587; EC 3.4.16.4]
- ftsW (DLD99_23725): putative lipid II flippase FtsW [K03588; EC 2.4.99.28]
- DLD99_27155: monofunctional biosynthetic peptidoglycan transglycosylase [K03814; EC 2.4.99.28]
- mrcB (DLD99_24380): penicillin-binding protein 1B [K05365; EC 2.4.99.28, 3.4.16.4]
- DLD99_02320: penicillin-binding protein 1A [K05366; EC 2.4.99.28, 3.4.16.4]
- mrdA (DLD99_19555): penicillin-binding protein 2 [K05515; EC 3.4.16.4]
- mrdA (DLD99_25295): penicillin-binding protein 2 [K05515; EC 3.4.16.4]
- DLD99_25290: rod shape-determining protein RodA [K05837; EC 2.4.99.28]
- DLD99_25275: D-alanyl-D-alanine carboxypeptidase [K07258; EC 3.4.16.4]
- dacB (DLD99_09800): D-alanyl-D-alanine carboxypeptidase/D-alanyl-D-alanine-endopeptidase [K07259; EC 3.4.16.4, 3.4.21.-]
